MapMan bin: RNA biosynthesis > RNA polymerase II-dependent transcription > transcription co-activation > MEDIATOR complex > head module > component MED8
Species: Saccharum spontaneum
Database: MapMan bin assignment (PLAZA 5.0)
Identifier: 15.3.4.4.1.2
Parent bin: RNA biosynthesis > RNA polymerase II-dependent transcription > transcription co-activation > MEDIATOR complex > head module

Genes assigned to this bin (2):
- Sspon.02G0035980-1B
- Sspon.02G0035980-3D
